Fatty acid beta-oxidation in Phytophthora fragariae

Class: Lipid metabolism. Proteins placed by automatic annotation (unreviewed entries).

Member: enoyl-CoA hydratase (EC 4.2.1.17); long-chain-3-hydroxyacyl-CoA dehydrogenase (EC 1.1.1.211). Genes: PF005_g3882 (A0A6A3T9I1)
  a (3S)-3-hydroxyacyl-CoA = a (2E)-enoyl-CoA + H2O [RHEA:16105]
  a 4-saturated-(3S)-3-hydroxyacyl-CoA = a (3E)-enoyl-CoA + H2O [RHEA:20724]
  (3S)-hydroxyoctanoyl-CoA + NAD(+) = 3-oxooctanoyl-CoA + NADH + H(+) [RHEA:31195]
  (3S)-hydroxytetradecanoyl-CoA + NAD(+) = 3-oxotetradecanoyl-CoA + NADH + H(+) [RHEA:31167]
  (3S)-hydroxyoctanoyl-CoA = (2E)-octenoyl-CoA + H2O [RHEA:31199]
  (3S)-3-hydroxydodecanoyl-CoA + NAD(+) = 3-oxododecanoyl-CoA + NADH + H(+) [RHEA:31179]
  (3S)-3-hydroxydodecanoyl-CoA = (2E)-dodecenoyl-CoA + H2O [RHEA:31075]
  1'-[1,2-di-(9Z,12Z-octadecadienoyl)-sn-glycero-3-phospho]-3'-[1-(9Z,12Z-octadecadienoyl)-sn-glycero-3-phospho]-glycerol + (9Z,12Z)-octadecadienoyl-CoA = 1',3'-bis-[1,2-di-(9Z,12Z-octadecadienoyl)-sn-glycero-3-phospho]-glycerol + CoA [RHEA:43672]
  a long-chain (3S)-3-hydroxy fatty acyl-CoA + NAD(+) = a long-chain 3-oxo-fatty acyl-CoA + NADH + H(+) [RHEA:52656]
  1'-[1,2-di-(9Z,12Z-octadecadienoyl)-sn-glycero-3-phospho]-3'-[1-(9Z,12Z-octadecadienoyl)-sn-glycero-3-phospho]-glycerol + (9Z)-octadecenoyl-CoA = 1'-[1,2-di-(9Z,12Z-octadecadienoyl)-sn-glycero-3-phospho]-3'-[1-(9Z,12Z-octadecadienoyl)-2-(9Z-octadecenoyl)-sn-glycero-3-phospho]-glycerol + CoA [RHEA:43676]
  1'-[1,2-di-(9Z,12Z-octadecadienoyl)-sn-glycero-3-phospho]-3'-[1-(9Z,12Z-octadecadienoyl)-sn-glycero-3-phospho]-glycerol + hexadecanoyl-CoA = 1'-[1,2-di-(9Z,12Z-octadecadienoyl)-sn-glycero-3-phospho]-3'-[1-(9Z,12Z-octadecadienoyl)-2-hexadecanoyl-sn-glycero-3-phospho]-glycerol + CoA [RHEA:43680]
Member: long-chain-acyl-CoA dehydrogenase (EC 1.3.8.8); medium-chain acyl-CoA dehydrogenase (EC 1.3.8.7). Genes: PF005_g3785 (A0A6A4AAC6)
  a long-chain 2,3-saturated fatty acyl-CoA + oxidized [electron-transfer flavoprotein] + H(+) = a long-chain (2E)-enoyl-CoA + reduced [electron-transfer flavoprotein] [RHEA:17721]
  a medium-chain 2,3-saturated fatty acyl-CoA + oxidized [electron-transfer flavoprotein] + H(+) = a medium-chain (2E)-enoyl-CoA + reduced [electron-transfer flavoprotein] [RHEA:14477]
Other members. Genes: PF005_g6026 (A0A6A3LXF5)
